Protein modification > phosphorylation > CK protein kinase superfamily > protein kinase (MLK)
Calamus simplicifolius, MapMan bin assignment (PLAZA 5.0)

Identifier: 18.4.4.2
Parent bin: Protein modification > phosphorylation > CK protein kinase superfamily

Genes assigned to this bin (6):
CALSI_Maker00011396 CALSI_Maker00047339 CALSI_Maker00015745 CALSI_Maker00049655 CALSI_Maker00026939 CALSI_Maker00042355
